Organism: Chenopodium quinoa
Source: MapMan bin assignment (PLAZA 5.0)

Methyltransferase (2):
AUR62022089, AUR62001231

MapMan bin: Protein homeostasis > protein repair
Identifier: 19.5
Parent bin: Protein homeostasis
Child terms with annotated genes: Protein homeostasis > protein repair > protein-L-isoaspartate methyltransferase (2)
